Pyrroloquinoline quinone biosynthesis in Cronobacter sakazakii ATCC BAA-894

Class: Cofactor biosynthesis. Proteins placed by automatic annotation (unreviewed entries).

Member: PqqA peptide cyclase (EC 1.21.98.4). Genes: pqqE (ESA_02996, A7MN60)
  [PQQ precursor protein] + S-adenosyl-L-methionine = E-Y cross-linked-[PQQ precursor protein] + 5'-deoxyadenosine + L-methionine + H(+) [RHEA:56836]
Other members. Genes: pqqB (ESA_02993, A7MN57), pqqD (ESA_02995, A7MN59)
